MapMan bin: 19 > 2 > 2 > 13 > 2
Species: Solanum tuberosum
Database: MapMan bin assignment (Mercator4 v7, UniTato)
Identifier: 19.2.2.13.2
Parent bin: Protein homeostasis > ubiquitin-proteasome system > ubiquitin-fold protein conjugation > E4 polyubiquitination factor activities

Genes assigned to this bin (2):
- Soltu.DM.01G034230
- Soltu.DM.08G004520
